S-adenosyl-L-methionine biosynthesis in Candidatus Ishikawaella capsulata Mpkobe

Class: Amino-acid biosynthesis. Proteins placed by automatic annotation (unreviewed entries).

Sub-pathway: S-adenosyl-L-methionine from L-methionine
Step 1 of 1: methionine adenosyltransferase (EC 2.5.1.6). Genes: metK (ICMP_558, C5WDJ3)
  L-methionine + ATP + H2O = S-adenosyl-L-methionine + phosphate + diphosphate [RHEA:21080]
